# Herpes simplex virus 1 infection - Varanus komodoensis (Komodo dragon)
KEGG pathway vko05168
Organism: Varanus komodoensis (Komodo dragon) (Eukaryotes > Animals > Reptiles > Squamata)
Projected from a reference pathway through KEGG orthologs, so not all of it need apply to this organism.
Class: Human Diseases > Infectious disease: viral

Herpes simplex virus 1(HSV-1) is a common human pathogen, which initially infects orofacial mucosal surfaces. The virus replicates in epithelial cells at these sites, causing clinically overt disease characterized by vesicular lesions. HSV-1 then penetrates to the nervous system and establishes latency in sensory neurons. Throughout the lifetime of the host, HSV-1 may reactivate from its latent state and reinitiate a lytic infection cycle. HSV-1 has developed various mechanisms to escape its host innate immune responses and increased its capacity to replicate and to persist. ICP34.5, ICP0, ICP27, Us11 and Vhs (UL41) are the proteins involved in viral interference.

[Interactions and regulation (reference wiring, genes placed by orthology)]
- TNFSF14 activates TNFRSF14.
- TNFRSF14 activates TRAF2/TRAF5/123018020 [TRAF2].
- TRAF2/TRAF5/123018020 [TRAF2] acts indirectly on CHUK/IKBKB/IKBKG (phosphorylation).
- CHUK/IKBKB/IKBKG phosphorylates NFKBIA.
- The complex of 123029770 [ITGA5] + ITGB3 activates SRC.
- SRC activates SYK.
- SYK activates CARD9.
- CARD9 activates IRF3.
- TLR2/123032987 [TLR2] activates MYD88.
- MYD88 activates the complex of IRAK4 + IRAK1 + TRAF6.
- The complex of IRAK4 + IRAK1 + TRAF6 activates CHUK and the complex of TAB1/TAB2 + MAP3K7.
- The complex of TAB1/TAB2 + MAP3K7 activates CHUK/IKBKB/IKBKG.
- CHUK activates IRF7.
- IRF7 induces expression of 123018678 [IFNA]/123022415 [IFNA].
- NFKB1/RELA induces expression of 123029249 [BIRC2_3], NFKB1 and RELA.
- C3 group (C3, 123029972 [C3], 123030054 [C3], 123030055 [C3]) binds C5 and CFP.
- TLR3 activates TICAM1.
- TICAM1 activates the complex of IRAK4 + IRAK1 + TRAF6.
- NFKB1/RELA induces expression of 123016817 [IL1B], IL6 and TNF.
- RIGI activates MAVS.
- MAVS activates the complex of IRAK4 + IRAK1 + TRAF6 and TRAF3.
- TRAF3 activates the complex of IKBKE + TBK1.
- The complex of IKBKE + TBK1 activates IRF3/IRF7 by phosphorylation.
- IRF3/IRF7 induces expression of 123018678 [IFNA]/123022415 [IFNA].
- IFIH1 activates MAVS.
- TBK1 activates IRF3/IRF7.
- EIF2AK1 group (EIF2AK1, EIF2AK2, EIF2AK3, EIF2AK4) phosphorylates EIF2S1.
- PPP1CA group (PPP1CA, PPP1CB, PPP1CC, 123022913 [PPP1C]) inhibits EIF2S1 by dephosphorylation.
- 2-5A activates RNASEL/123027845 [RNASEL].
- 123018678 [IFNA]/123022415 [IFNA] activates IFNAR1/123029347 [IFNAR2].
- IFNAR1/123029347 [IFNAR2] binds JAK1/123029975 [TYK2].
- JAK1/123029975 [TYK2] activates STAT1/STAT2 by phosphorylation.
- STAT1/STAT2 induces expression of EIF2AK1 group.
- 123033301 [IFNG] activates IFNGR1/IFNGR2.
- IFNGR1/IFNGR2 binds JAK1/JAK2.
- JAK1/JAK2 activates STAT1 by phosphorylation.
- STAT1 induces expression of EIF2AK1 group.
- SOCS3/123032283 [SOCS3] inhibits JAK1/123029975 [TYK2].
- IRF9 binds STAT1/STAT2.
- The complex of TAP1/TAP2 + TAPBP binds the complex of PDIA3 + CALR/123023510 [CALR].
- The complex of PDIA3 + CALR/123023510 [CALR] binds 123021445 [MHC1] group (123021445 [MHC1], 123022484 [MHC1], 123023278 [MHC1], 123024639 [MHC1], 123024640 [MHC1], 123024642 [MHC1], 123025747 [MHC1], 123027829 [MHC1], 123029925 [MHC1], 123029926 [MHC1], 123032040 [MHC1], 123032347 [MHC1], 123032850 [MHC1]).
- 123021445 [MHC1] group binds B2M.
- CD74 binds 123020203 [MHC2] group (123020203 [MHC2], 123021081 [MHC2], 123021086 [MHC2], 123021087 [MHC2], 123022483 [MHC2], 123022485 [MHC2], 123022487 [MHC2], 123023888 [MHC2], 123023889 [MHC2], 123027195 [MHC2], 123027822 [MHC2], 123027823 [MHC2], 123034759 [MHC2], 123034760 [MHC2]).
- SRPK1 activates SRSF1 group (SRSF1, SRSF2, SRSF3, SRSF4, SRSF5, SRSF6, SRSF7, SRSF9, 123026471 [SRSF4_5_6]) by phosphorylation.
- SRSF1 group has lost its interaction with NXF1.
- PIK3CB group (PIK3CB, PIK3CA, PIK3CD, PIK3R1, 123016619 [PIK3CA_B_D], 123029047 [PIK3R1_2_3]) activates Phosphatidylinositol-3,4,5-trisphosphate.
- Phosphatidylinositol-3,4,5-trisphosphate activates AKT3/AKT2/AKT1.
- AKT3/AKT2/AKT1 inhibits the complex of TSC1 + TSC2.
- The complex of TSC1 + TSC2 inhibits RHEB.
- RHEB activates MTOR.
- MTOR inhibits EIF4EBP1.
- FASLG activates FAS.
- FAS activates FADD.
- TNF activates 123033212 [TNFRSF1A].
- 123033212 [TNFRSF1A] indirectly activates TRADD.
- TRADD activates FADD.
- BID activates 123032047 [BAX]/123032277 [BAX] and BAK1.
- 123032047 [BAX]/123032277 [BAX] activates 123021885 [CYC]/123033878 [CYC].
- 123021885 [CYC]/123033878 [CYC] activates CASP9.
- CASP9 activates CASP3.
- BAK1 activates 123021885 [CYC]/123033878 [CYC].
- BAD inhibits BCL2 and BCL2L1.
- BCL2 inhibits BAK1.
- APAF1 activates CASP9.

[Genes]
- TNFSF14 (123030090): tumor necrosis factor ligand superfamily member 14 [K05477]
- TNFRSF14 (123030969): tumor necrosis factor receptor superfamily member 14 [K05152]
- 123018020: TNF receptor-associated factor 2-like [K03173; EC 2.3.2.27]
- TRAF2 (123028318): TNF receptor-associated factor 2 isoform X1 [K03173; EC 2.3.2.27]
- TRAF5 (123022938): TNF receptor-associated factor 5 isoform X1 [K09849]
- IKBKB (123027007): inhibitor of nuclear factor kappa-B kinase subunit beta isoform X1 [K07209; EC 2.7.11.10]
- CHUK (123018301): inhibitor of nuclear factor kappa-B kinase subunit alpha [K04467; EC 2.7.11.10]
- IKBKG (123030004): NF-kappa-B essential modulator [K07210]
- NFKBIA (123026853): NF-kappa-B inhibitor alpha [K04734]
- NFKB1 (123022802): nuclear factor NF-kappa-B p105 subunit isoform X1 [K02580]
- RELA (123032554): transcription factor p65 isoform X1 [K04735]
- 123029249: putative inhibitor of apoptosis [K16060]
- NECTIN1 (123028125): nectin-1 [K06081]
- NECTIN2 (123025784): nectin-2 isoform X1 [K06531]
- PTPN11 (123028618): tyrosine-protein phosphatase non-receptor type 11 [K07293; EC 3.1.3.48]
- 123031028: tyrosine-protein phosphatase non-receptor type 11-like isoform X1 [K07293; EC 3.1.3.48]
- 123029770: integrin alpha-5-like isoform X1 [K06484]
- ITGB3 (123031724): integrin beta-3 [K06493]
- SRC (123028432): proto-oncogene tyrosine-protein kinase Src isoform X1 [K05704; EC 2.7.10.2]
- SYK (123031540): tyrosine-protein kinase SYK [K05855; EC 2.7.10.2]
- CARD9 (123035201): caspase recruitment domain-containing protein 9 [K12794]
- IRF3 (123030475): interferon regulatory factor 3 isoform X1 [K05411]
- TP53 (123016682): cellular tumor antigen p53 isoform X1 [K04451]
- 123029972: venom factor-like [K03990]
- 123030054: A.superbus venom factor 1-like [K03990]
- 123030055: venom factor-like [K03990]
- C3 (123030064): complement C3 [K03990]
- C5 (123028357): complement C5 isoform X1 [K03994]
- CFP (123024146): properdin [K15412]
- TLR2 (123023851): toll-like receptor 2 [K10159]
- 123032987: toll-like receptor 2 [K10159]
- MYD88 (123020809): myeloid differentiation primary response protein MyD88 [K04729]
- IRF7 (123021261): interferon regulatory factor 7 isoform X1 [K09447]
- TLR3 (123036458): toll-like receptor 3 isoform X1 [K05401]
- TICAM1 (123016881): TIR domain-containing adapter molecule 1 [K05842]
- IRAK4 (123019899): interleukin-1 receptor-associated kinase 4 isoform X1 [K04733; EC 2.7.11.1]
- IRAK1 (123029999): interleukin-1 receptor-associated kinase 1 isoform X1 [K04730; EC 2.7.11.1]
- TRAF6 (123026693): TNF receptor-associated factor 6 isoform X1 [K03175; EC 2.3.2.27]
- MAP3K7 (123022147): mitogen-activated protein kinase kinase kinase 7 isoform X1 [K04427; EC 2.7.11.25]
- TAB1 (123035987): TGF-beta-activated kinase 1 and MAP3K7-binding protein 1 [K04403]
- TAB2 (123019868): TGF-beta-activated kinase 1 and MAP3K7-binding protein 2 isoform X1 [K04404]
- 123016817: interleukin-1 beta-like isoform X1 [K04519]
- IL6 (123033826): LOW QUALITY PROTEIN: interleukin-6 [K05405]
- TNF (123018023): tumor necrosis factor [K03156]
- RIGI (123022380): LOW QUALITY PROTEIN: antiviral innate immune response receptor RIG-I [K12646; EC 5.6.2.6]
- IFIH1 (123017039): interferon-induced helicase C domain-containing protein 1 [K12647; EC 5.6.2.6]
- MAVS (123022552): mitochondrial antiviral-signaling protein isoform X1 [K12648]
- TRAF3 (123026415): TNF receptor-associated factor 3 isoform X1 [K03174]
- IKBKE (123031375): inhibitor of nuclear factor kappa-B kinase subunit epsilon [K07211; EC 2.7.11.10]
- TBK1 (123019877): serine/threonine-protein kinase TBK1 isoform X1 [K05410; EC 2.7.11.10]
- 123018678: interferon beta-like [K05414]
- 123022415: interferon beta-like [K05414]
- 123022913: serine/threonine-protein phosphatase PP1-alpha catalytic subunit-like [K06269; EC 3.1.3.16]
- PPP1CA (123027483): serine/threonine-protein phosphatase PP1-alpha catalytic subunit [K06269; EC 3.1.3.16]
- PPP1CB (123027975): serine/threonine-protein phosphatase PP1-beta catalytic subunit [K06269; EC 3.1.3.16]
- PPP1CC (123028651): serine/threonine-protein phosphatase PP1-gamma catalytic subunit isoform X1 [K06269; EC 3.1.3.16]
- EIF2AK1 (123025037): eukaryotic translation initiation factor 2-alpha kinase 1 isoform X1 [K16194; EC 2.7.11.1]
- EIF2AK2 (123036001): interferon-induced, double-stranded RNA-activated protein kinase [K16195; EC 2.7.11.1]
- EIF2AK3 (123031874): eukaryotic translation initiation factor 2-alpha kinase 3 isoform X1 [K08860; EC 2.7.11.1]
- EIF2AK4 (123026287): eIF-2-alpha kinase GCN2 isoform X1 [K16196; EC 2.7.11.1]
- EIF2S1 (123026842): eukaryotic translation initiation factor 2 subunit 1 [K03237]
- EIF2B1 (123028609): translation initiation factor eIF-2B subunit alpha [K03239]
- EIF2B2 (123026438): translation initiation factor eIF-2B subunit beta isoform X1 [K03754]
- EIF2B3 (123029210): translation initiation factor eIF-2B subunit gamma [K03241]
- EIF2B4 (123018720): translation initiation factor eIF-2B subunit delta [K03680]
- EIF2B5 (123019435): translation initiation factor eIF-2B subunit epsilon isoform X1 [K03240]
- RNASEL (123027844): 2-5A-dependent ribonuclease [K01165]
- 123027845: 2-5A-dependent ribonuclease-like [K01165]
- HCFC1 (123029976): host cell factor 1 isoform X1 [K14966]
- HCFC2 (123028839): host cell factor 2 [K27390]
- POU2F2 (123025925): POU domain, class 2, transcription factor 2 [K09364]
- POU2F3 (123028081): POU domain, class 2, transcription factor 3 [K09364]
- POU2F1 (123029395): POU domain, class 2, transcription factor 1 isoform X1 [K09364]
- IFNAR1 (123029255): interferon alpha/beta receptor 1 isoform X1 [K05130]
- 123029347: interferon alpha/beta receptor 2-like isoform X1 [K05131]
- SOCS3 (123018098): suppressor of cytokine signaling 3 [K04696]
- 123032283: suppressor of cytokine signaling 3-like [K04696]
- JAK1 (123023384): tyrosine-protein kinase JAK1 isoform X1 [K11217; EC 2.7.10.2]
- 123029975: non-receptor tyrosine-protein kinase TYK2-like isoform X1 [K11219; EC 2.7.10.2]
- STAT1 (123021819): signal transducer and activator of transcription 1-alpha/beta [K11220]
- STAT2 (123019034): signal transducer and activator of transcription 2 [K11221]
- IRF9 (123018660): interferon regulatory factor 9 isoform X1 [K04693]
- 123033301: interferon gamma-like [K04687]
- IFNGR1 (123020307): interferon gamma receptor 1 [K05132]
- IFNGR2 (123029099): interferon gamma receptor 2 [K05133]
- JAK2 (123031565): tyrosine-protein kinase JAK2 isoform X1 [K04447; EC 2.7.10.2]
- DAXX (123023897): death domain-associated protein 6 isoform X1 [K02308]
- PML (123033788): protein PML [K10054; EC 2.3.2.-]
- TAP1 (123023274): antigen peptide transporter 1 [K05653; EC 7.4.2.14]
- TAP2 (123023275): antigen peptide transporter 2 isoform X1 [K05654; EC 7.4.2.14]
- TAPBP (123023898): tapasin [K08058]
- PDIA3 (123030732): protein disulfide-isomerase A3 [K08056; EC 5.3.4.1]
- 123023510: calreticulin-like [K08057]
- CALR (123030080): calreticulin [K08057]
- 123021445: class I histocompatibility antigen, F10 alpha chain-like [K06751]
- 123022484: DLA class I histocompatibility antigen, A9/A9 alpha chain-like [K06751]
- 123023278: BOLA class I histocompatibility antigen, alpha chain BL3-7-like [K06751]
- 123024639: H-2 class I histocompatibility antigen, Q9 alpha chain-like isoform X1 [K06751]
- 123024640: RLA class I histocompatibility antigen, alpha chain 11/11-like isoform X1 [K06751]
- 123024642: DLA class I histocompatibility antigen, A9/A9 alpha chain-like [K06751]
- 123025747: BOLA class I histocompatibility antigen, alpha chain BL3-7-like isoform X1 [K06751]
- 123027829: class I histocompatibility antigen, F10 alpha chain-like [K06751]
- 123029925: H-2 class I histocompatibility antigen, alpha chain-like [K06751]
- 123029926: LOW QUALITY PROTEIN: H-2 class I histocompatibility antigen, Q9 alpha chain-like [K06751]
- 123032040: class I histocompatibility antigen, F10 alpha chain-like [K06751]
- 123032347: patr class I histocompatibility antigen, B-2 alpha chain-like [K06751]
- 123032850: H-2 class I histocompatibility antigen, Q9 alpha chain-like [K06751]
- B2M (123033761): beta-2-microglobulin [K08055]
- 123020203: H-2 class II histocompatibility antigen, E-S beta chain-like [K06752]
- 123021081: class II histocompatibility antigen, M beta 1 chain [K06752]
- 123021086: HLA class II histocompatibility antigen, DR alpha chain-like [K06752]
- 123021087: class II histocompatibility antigen, M alpha chain [K06752]
- 123022483: LOW QUALITY PROTEIN: H-2 class II histocompatibility antigen, I-A beta chain-like [K06752]
- 123022485: rano class II histocompatibility antigen, B alpha chain-like [K06752]
- 123022487: H-2 class II histocompatibility antigen, E-S beta chain-like [K06752]
- 123023888: H-2 class II histocompatibility antigen, E-S beta chain-like [K06752]
- 123023889: HLA class II histocompatibility antigen, DR beta 5 chain-like [K06752]
- 123027195: H-2 class II histocompatibility antigen, E-S beta chain-like [K06752]
- 123027822: H-2 class II histocompatibility antigen, E-S beta chain-like [K06752]
- 123027823: H-2 class II histocompatibility antigen, A-U alpha chain-like [K06752]
- 123034759: HLA class II histocompatibility antigen, DR beta 5 chain-like [K06752]
- 123034760: H-2 class II histocompatibility antigen, E-S beta chain-like [K06752]
- CD74 (123036657): HLA class II histocompatibility antigen gamma chain [K06505]
- 123016619: phosphatidylinositol 4,5-bisphosphate 3-kinase catalytic subunit alpha isoform-like [K00922; EC 2.7.1.153]
- PIK3CB (123024863): phosphatidylinositol 4,5-bisphosphate 3-kinase catalytic subunit beta isoform isoform X1 [K00922; EC 2.7.1.153]
- PIK3CA (123025684): phosphatidylinositol 4,5-bisphosphate 3-kinase catalytic subunit alpha isoform [K00922; EC 2.7.1.153]
- PIK3CD (123031035): phosphatidylinositol 4,5-bisphosphate 3-kinase catalytic subunit delta isoform [K00922; EC 2.7.1.153]
- 123029047: phosphatidylinositol 3-kinase regulatory subunit gamma [K02649]
- PIK3R1 (123031202): phosphatidylinositol 3-kinase regulatory subunit alpha isoform X1 [K02649]
- AKT3 (123017919): RAC-gamma serine/threonine-protein kinase isoform X1 [K04456; EC 2.7.11.1]
- AKT2 (123021030): RAC-beta serine/threonine-protein kinase isoform X1 [K04456; EC 2.7.11.1]
- AKT1 (123026376): RAC-alpha serine/threonine-protein kinase [K04456; EC 2.7.11.1]
- TSC1 (123028227): hamartin isoform X1 [K07206]
- TSC2 (123034871): tuberin isoform X1 [K07207]
- RHEB (123020678): GTP-binding protein Rheb [K07208]
- MTOR (123030988): serine/threonine-protein kinase mTOR isoform X1 [K07203; EC 2.7.11.1]
- EIF4EBP1 (123027169): eukaryotic translation initiation factor 4E-binding protein 1 [K07205]
- SRPK1 (123030111): SRSF protein kinase 1 [K15409; EC 2.7.11.1]
- SRSF1 (123023366): serine/arginine-rich splicing factor 1 isoform X1 [K12890]
- SRSF2 (123035436): serine/arginine-rich splicing factor 2 [K12891]
- SRSF3 (123030247): serine/arginine-rich splicing factor 3 [K12892]
- SRSF4 (123025822): serine/arginine-rich splicing factor 4 isoform X1 [K12893]
- 123026471: serine/arginine-rich splicing factor 5-like [K12893]
- SRSF5 (123026665): serine/arginine-rich splicing factor 5 isoform X1 [K12893]
- SRSF6 (123028473): serine/arginine-rich splicing factor 6 [K12893]
- SRSF7 (123022785): serine/arginine-rich splicing factor 7 isoform X1 [K12896]
- SRSF9 (123030332): serine/arginine-rich splicing factor 9 [K21123]
- NXF1 (123032607): nuclear RNA export factor 1 [K14284]
- ALYREF (123018112): THO complex subunit 4 [K12881]
- FASLG (123028014): tumor necrosis factor ligand superfamily member 6 [K04389]
- FAS (123018472): tumor necrosis factor receptor superfamily member 6 [K04390]
- 123033212: tumor necrosis factor receptor superfamily member 1A-like [K03158]
- TRADD (123025496): tumor necrosis factor receptor type 1-associated DEATH domain protein isoform X1 [K03171]
- FADD (123026823): FAS-associated death domain protein [K02373]
- BID (123036027): BH3-interacting domain death agonist isoform X1 [K04726]
- 123032047: apoptosis regulator BAX-like [K02159]
- 123032277: apoptosis regulator BAX-like [K02159]
- BAK1 (123030365): bcl-2 homologous antagonist/killer [K14021]
- BAD (123032688): bcl2-associated agonist of cell death [K02158]
- BCL2 (123021682): apoptosis regulator Bcl-2 [K02161]
- BCL2L1 (123036080): bcl-2-like protein 1 [K04570]
- 123021885: cytochrome c iso-1/iso-2 [K08738]
- 123033878: cytochrome c [K08738]
- APAF1 (123035998): apoptotic protease-activating factor 1 isoform X1 [K02084]
- CASP9 (123034748): caspase-9 isoform X1 [K04399; EC 3.4.22.62]
- CASP3 (123033290): caspase-3 [K02187; EC 3.4.22.56]
